anthocyanin biosynthesis (pelargonidin 3-O-glucoside)

Organism: Zea mays B97
Source: MaizeGDB_E2P2_B97 E2P2 pathway table (computationally predicted pathway/genome database)

Reactions in order:
1. (2R,3S,4S)-leucopelargonidin + 2-oxoglutarate + dioxygen => H+ + pelargonidin + succinate + CO2 + 2 H2O (EC 1.14.11.19; LEUCPEL-RXN)
   no enzyme is linked to this step in the database
2. UDP-α-D-glucose + pelargonidin => UDP + pelargonidin-3-O-β-D-glucoside + H+ (EC 2.4.1.115; PELUDP-RXN)
   enzyme: anthocyanidin 3-O-glucosyltransferase, encoded by Zm00018ab110750, Zm00018ab204380, Zm00018ab204390, Zm00018ab250450, Zm00018ab338020, Zm00018ab392080

Genes (6): Zm00018ab110750, Zm00018ab204380, Zm00018ab204390, Zm00018ab250450, Zm00018ab338020, Zm00018ab392080

Identifier: PWY-7267
Pathway class: Anthocyanin Biosynthesis
Linked pathways: pelargonidin-3-O-β-D-glucoside -> salvianin biosynthesis; pelargonidin -> proanthocyanidins biosynthesis from flavanols; (2R,3S,4S)-leucopelargonidin -> proanthocyanidins biosynthesis from flavanols -> leucopelargonidin and leucocyanidin biosynthesis
Evidence in the reference record: experimental
References: PMID 12828368, 14561507, 16084717, 15282635, 11960739, 11820759, 11130659, 12376640, 11316805, 19673489, 11559107

Summary (from the reference record of this pathway):
General Background Anthocyanins are water-soluble, secondary plant products that constitute a major subgroup (about 15 to 20%) of flavonoids. Almost all vascular plants possess basic anthocyanins such as pelargonidin-3-O-glucoside (this pathway) and cyanidin-3-O-glucoside (anthocyanin biosynthesis) responsible for the red to magenta coloration of flowers and fruits and delphinidin-3-O-glucoside (anthocyanin biosynthesis (delphinidin 3-O-glucoside)) introducing blue tones to the floral organs of plants [PMID 11130659]. Anthocyanins play important roles as pigments of flowers and fruits in numerous plants across the plant kingdom to attract insects for pollination and act as protectants against UV-B irradiation [PMID 14561507]. They also exhibit anti-oxidant activities and therefore may serve as potential anticancer [PMID 16084717] and anti-arteriosclerosis compounds in human health [PMID 15282635] [PMID 12828368] [PMID 11960739]. Anthocyanines constitute biological active metabolites that also modulate inter-species relationships being intimately connected with the co-existence of plants with, e.g. insects, mammals, and birds [PMID 11820759]. About This Pathway As described for the biosynthesis of cyanidin- (see anthocyanin biosynthesis) and delphinidin-derived anthocyanins (see anthocyanin biosynthesis (delphinidin 3-O-glucoside)) pelargonidin-based pigments are built up in a series of two enzymes, the anthocyanidin synthase (ANS - synonym leucoanthocyanidin dioxygenase - LDOX) converting (2R,3S,4S)-leucopelargonidin to pelargonidin and the UDPG: flavonoid 3-O-glucosyltransferase (3-UGT) producing the first stable anthocyanin of this pathway, i.e. pelargonidin-3-O-β-D-glucoside (for a more comprehensive comment see - anthocyanin biosynthesis). The anthocyanidin synthase has been proposed to be a component of a macromolecular complex located at the endoplasmatic reticulum. In dependence on the enzymes involved in the complex (e.g. flavonoid 3',5'-hydroxylase) and their metabolic order the ANS is involved in the production of pelargonidin-derived pigments as found in strawberry [PMID 12376640] and recombinant petunia ANS expressed with 3-UGT in Escherichia coli [PMID 11316805]. However, specific data addressing this reaction with regard to kinetic parameter and substrate specificity remain to be reported. The flavonoid 3-O-glucosyltransferases involved in this pathway have been found to cover a broader spectrum of anthocyanidins. This is indicated by the occurrence of pelargonidin-3-O-β-D-glucoside in Vitis vinifera [PMID 19673489] and strawberry [PMID 11559107] representing species containing pelargonidin-derived anthocyanins.
